# Base excision repair - Dickeya dianthicola
KEGG pathway ddq03410
Organism: Dickeya dianthicola (Prokaryotes > Bacteria > Enterobacteria > Dickeya)
Derived from the reference map by orthology, which does not show that the pathway is active here.
Class: Genetic Information Processing > Replication and repair

## Genes
DDI_1878: exodeoxyribonuclease III [K01142; EC 3.1.11.2]
DDI_1624: deoxyribonuclease IV [K01151; EC 3.1.21.2]
DDI_4354: DNA-3-methyladenine glycosylase I [K01246; EC 3.2.2.20]
DDI_4211: DNA polymerase I [K02335; EC 2.7.7.7]
DDI_0731: A/G-specific adenine glycosylase [K03575; EC 3.2.2.31]
DDI_3056: uracil-DNA glycosylase [K03648; EC 3.2.2.27]
DDI_0504: single-stranded-DNA-specific exonuclease [K07462; EC 3.1.-.-]
DDI_4477: formamidopyrimidine-DNA glycosylase [K10563; EC 3.2.2.23, 4.2.99.18]
DDI_1934: endonuclease III [K10773; EC 3.2.2.-, 4.2.99.18]
